N-acetylneuraminate metabolism in Spermophilus dauricus

Class: Amino-sugar metabolism. Proteins placed by automatic annotation (unreviewed entries).

Member: N-acylneuraminate cytidylyltransferase (EC 2.7.7.43). Genes: ENSSDAG00000005745.1 (A0A8C9UM17)
  an N-acylneuraminate + CTP = a CMP-N-acyl-beta-neuraminate + diphosphate [RHEA:11344]
Member: CMP-N-acetylneuraminate monooxygenase (EC 1.14.18.2). Genes: ENSSDAG00000003925.1 (A0A8C9P815)
  CMP-N-acetyl-beta-neuraminate + 2 Fe(II)-[cytochrome b5] + O2 + 2 H(+) = CMP-N-glycoloyl-beta-neuraminate + 2 Fe(III)-[cytochrome b5] + H2O [RHEA:16145]
